palmitoleate biosynthesis I (from (5Z)-dodec-5-enoate) in Chrysoparadoxa australica
Subsystem of phaeogem Chrysoparadoxa australica, a genome-scale metabolic model of Chrysoparadoxa australica. It holds 9 reactions and 52 genes.

- a (5Z)-dodec-5-enoyl-[acp] + a malonyl-[acp] + H+ => a (7Z)-3-oxotetradec-7-enoyl-[acp] + a soluble [acyl-carrier protein] + CO2 in the cytosol. RXN-10654, encoded by (C_australica_Contig_688_6_2) or (C_australica_Contig_774_1_2) or (C_australica_Contig_630_1_1) or (C_australica_Contig_17660_1_1) or (C_australica_Contig_3432_1_1) or (C_australica_Contig_630_1_1 and C_australica_Contig_774_1_2) or (C_australica_Contig_1921_1_1) or (C_australica_Contig_11353_1_1) or (C_australica_Contig_11353_1_1 and C_australica_Contig_8594_1_1) or (C_australica_Contig_3698_2_1) or (C_australica_Contig_20975_1_1).
- a (7Z)-3-oxotetradec-7-enoyl-[acp] + NADPH + H+ => a (3R,7Z)-3-hydroxytetradec-7-enoyl-[acp] + NADP+ in the cytosol. RXN-10655, encoded by (C_australica_Contig_1289_1_3) or (C_australica_Contig_516_3_2) or (C_australica_Contig_92_6_1) or (C_australica_Contig_1488_2_1) or (C_australica_Contig_302_14_2) or (C_australica_Contig_10829_1_1 and C_australica_Contig_21303_1_1 and C_australica_Contig_19427_1_1) or (C_australica_Contig_1133_3_5) or (C_australica_Contig_92_6_1 and C_australica_Contig_92_5_1) or (C_australica_Contig_10829_1_1 and C_australica_Contig_21303_1_1 and C_australica_Contig_13497_1_1 and C_australica_Contig_19427_1_1) or (C_australica_Contig_13338_1_1) or (C_australica_Contig_12421_1_1 and C_australica_Contig_19975_1_1) or (C_australica_Contig_3231_1_1 and C_australica_Contig_3933_1_1 and C_australica_Contig_10204_1_1 and C_australica_Contig_8597_1_1) or (C_australica_Contig_4664_1_1) or (C_australica_Contig_75_16_2 and C_australica_Contig_15459_1_1) or (C_australica_Contig_681_8_2) or (C_australica_Contig_10538_1_1) or (C_australica_Contig_8100_1_1) or (C_australica_Contig_1712_5_1) or (C_australica_Contig_16054_1_1) or (C_australica_Contig_2506_2_1) or (C_australica_Contig_4439_2_1).
- a (3R,7Z)-3-hydroxytetradec-7-enoyl-[acp] => a (2E,7Z)-tetradeca-2,7-dienoyl-[acp] + H2O in the cytosol. RXN-10656, encoded by (C_australica_Contig_9_8_1) or (C_australica_Contig_17456_1_1) or (C_australica_Contig_21493_1_1) or (C_australica_Contig_6108_2_1).
- a (2E,7Z)-tetradeca-2,7-dienoyl-[acp] + NADH + H+ => a (7Z)-tetradec-7-enoyl-[acp] + NAD+ in the cytosol. RXN-10657, encoded by (C_australica_Contig_703_1_1) or (C_australica_Contig_1136_4_1) or (C_australica_Contig_20814_1_1) or (C_australica_Contig_331_4_4 and C_australica_Contig_17286_1_1 and C_australica_Contig_703_1_1) or (C_australica_Contig_17286_1_1) or (C_australica_Contig_4428_2_1).
- a (7Z)-tetradec-7-enoyl-[acp] + a malonyl-[acp] + H+ => a (9Z)-3-oxohexadec-9-enoyl-[acp] + a soluble [acyl-carrier protein] + CO2 in the cytosol. RXN-10658, encoded by (C_australica_Contig_774_1_2) or (C_australica_Contig_630_1_1) or (C_australica_Contig_688_6_2) or (C_australica_Contig_17660_1_1) or (C_australica_Contig_3432_1_1) or (C_australica_Contig_630_1_1 and C_australica_Contig_774_1_2) or (C_australica_Contig_1921_1_1) or (C_australica_Contig_11353_1_1) or (C_australica_Contig_11353_1_1 and C_australica_Contig_8594_1_1) or (C_australica_Contig_3698_2_1) or (C_australica_Contig_20975_1_1).
- a (9Z)-3-oxohexadec-9-enoyl-[acp] + NADPH + H+ => a (3R,9Z)-3-hydroxyhexadec-9-enoyl-[acp] + NADP+ in the cytosol. RXN-10659, encoded by (C_australica_Contig_302_14_2) or (C_australica_Contig_92_6_1) or (C_australica_Contig_1488_2_1) or (C_australica_Contig_516_3_2) or (C_australica_Contig_1289_1_3) or (C_australica_Contig_92_6_1 and C_australica_Contig_92_5_1) or (C_australica_Contig_10829_1_1 and C_australica_Contig_21303_1_1 and C_australica_Contig_19427_1_1) or (C_australica_Contig_10829_1_1 and C_australica_Contig_21303_1_1 and C_australica_Contig_13497_1_1 and C_australica_Contig_19427_1_1) or (C_australica_Contig_1133_3_5) or (C_australica_Contig_13338_1_1) or (C_australica_Contig_12421_1_1 and C_australica_Contig_19975_1_1) or (C_australica_Contig_3231_1_1 and C_australica_Contig_3933_1_1 and C_australica_Contig_10204_1_1 and C_australica_Contig_8597_1_1) or (C_australica_Contig_4664_1_1) or (C_australica_Contig_75_16_2 and C_australica_Contig_15459_1_1) or (C_australica_Contig_681_8_2) or (C_australica_Contig_10538_1_1) or (C_australica_Contig_8100_1_1) or (C_australica_Contig_1712_5_1) or (C_australica_Contig_16054_1_1) or (C_australica_Contig_2506_2_1) or (C_australica_Contig_4439_2_1).
- a (3R,9Z)-3-hydroxyhexadec-9-enoyl-[acp] => a (2E,9Z)-hexadeca-2,9-dienoyl-[acp] + H2O in the cytosol. RXN-10660, encoded by (C_australica_Contig_9_8_1) or (C_australica_Contig_17456_1_1) or (C_australica_Contig_21493_1_1) or (C_australica_Contig_6108_2_1).
- NADH + a (2E,9Z)-hexadeca-2,9-dienoyl-[acp] + H+ => a palmitoleoyl-[acp] + NAD+ in the cytosol. RXN-10661, encoded by (C_australica_Contig_703_1_1) or (C_australica_Contig_1136_4_1) or (C_australica_Contig_20814_1_1) or (C_australica_Contig_331_4_4 and C_australica_Contig_17286_1_1 and C_australica_Contig_703_1_1) or (C_australica_Contig_17286_1_1) or (C_australica_Contig_4428_2_1).
- a palmitoleoyl-[acp] + H2O => palmitoleate + a soluble [acyl-carrier protein] + H+ in the cytosol. myristoyl-[acyl-carrier-protein] hydrolase, encoded by (C_australica_Contig_7097_1_1 and C_australica_Contig_257_17_1) or (C_australica_Contig_257_17_1) or (C_australica_Contig_687_3_1) or (C_australica_Contig_4003_3_1) or (C_australica_Contig_7097_1_1 and C_australica_Contig_257_17_1 and C_australica_Contig_687_3_1).